Arachidonic acid metabolism in Aspergillus flavus (strain ATCC 200026 / FGSC A1120 / NRRL 3357 / JCM 12722 / SRRC 167)
Subsystem of Path2Models BMID000000140753, a genome-scale metabolic model of Aspergillus flavus (strain ATCC 200026 / FGSC A1120 / NRRL 3357 / JCM 12722 / SRRC 167). It holds 7 reactions and 9 genes.
The model assigns no subsystems; reactions are grouped by the KEGG pathway of their KEGG reaction, so a group may be only a fragment of its pathway. Arrows are two-way because the pipeline did not curate directions.

- 15(S)-HPETE(1-) + 2 glutathione ⇌ glutathione disulfide(2-) + H2O + 15(S)-HETE(1-) in the intracellular. Glutathione: 15-HPETE oxidoreductase (EC 1.11.1.9), encoded by AFLA_079910.
- 2 glutathione + 5(S)-HPTE ⇌ glutathione disulfide(2-) + H2O + 5-hydroxy-6E,8Z,11Z,14Z-icosatetraenoate in the intracellular. Glutathione: 5-HPETE oxidoreductase (EC 1.11.1.9), encoded by AFLA_079910.
- H2O + prostaglandin H2(1-) + an oxidized electron acceptor ⇌ AH2 + PGG2 in the intracellular. reduced acceptor:prostaglandin G2 oxidoreductase (EC 1.14.99.1), encoded by AFLA_030430 or AFLA_120760.
- arachidonate + 2 dioxygen ⇌ PGG2 in the intracellular. Arachidonate:oxygen oxidoreductase (EC 1.14.99.1, 5.3.99.2), encoded by AFLA_030430 or AFLA_120760.
- arachidonate + 1-acylglycerophosphocholine ⇌ a 1,2-diacyl-sn-glycero-3-phosphocholine + H2O in the intracellular. Phosphatidylcholine 2-acylhydrolase (EC 3.1.1.4), encoded by AFLA_111240 or AFLA_134830.
- H2O + leukotriene A4(1-) ⇌ leukotriene B4(1-) in the intracellular. (7E,9E,11Z,14Z)-(5S,6S)-5,6-Epoxyicosa-7,9,11,14-tetraenoate hydrolase (EC 3.3.2.6), encoded by AFLA_047330.
- H(+) + an L-amino acid + leukotriene C4 ⇌ 5-L-glutamyl amino acid + leukotriene D4 in the intracellular. (5-Glutamyl)-peptide:amino-acid 5-glutamyltransferase (EC 2.3.2.2), encoded by AFLA_052470 or AFLA_074100 or AFLA_095030.